# Glycine, serine and threonine metabolism - Sphingosinicella sp. BN140058
KEGG pathway sphs00260
Organism: Sphingosinicella sp. BN140058 (Prokaryotes > Bacteria > Alphaproteobacteria > Sphingosinicella)
The steps and any description are KEGG's general ones. This genome's genes are matched to them by orthology.
Only part of this genome's gene assignments is listed here.
Class: Metabolism > Amino acid metabolism

Serine is derived from 3-phospho-D-glycerate, an intermediate of glycolysis, and glycine is derived from serine. Threonine is an essential amino acid, which animals cannot synthesize. In bacteria and plants, threonine is derived from aspartate.

## Threonine biosynthesis, aspartate => homoserine => threonine (module M00018, complete in this genome)
Step 1: L-Aspartate => 4-Phospho-L-aspartate. ATP + L-Aspartate <=> ADP + 4-Phospho-L-aspartate (R00480, EC 2.7.2.4). Catalysed by aspartate kinase: ETR14_03390.
Step 2: 4-Phospho-L-aspartate => L-Aspartate 4-semialdehyde. L-Aspartate 4-semialdehyde + Orthophosphate + NADP+ <=> 4-Phospho-L-aspartate + NADPH + H+ (R02291, EC 1.2.1.11). Catalysed by aspartate-semialdehyde dehydrogenase: ETR14_20560.
Step 3: L-Aspartate 4-semialdehyde <=> L-Homoserine. L-Homoserine + NAD+ <=> L-Aspartate 4-semialdehyde + NADH + H+ (R01773, EC 1.1.1.3). Catalysed by homoserine dehydrogenase: ETR14_10285. Alternatively: L-Homoserine + NADP+ <=> L-Aspartate 4-semialdehyde + NADPH + H+ (R01775, EC 1.1.1.3). Catalysed by homoserine dehydrogenase: ETR14_10285.
Step 4: L-Homoserine => O-Phospho-L-homoserine. ATP + L-Homoserine <=> ADP + O-Phospho-L-homoserine (R01771, EC 2.7.1.39). Catalysed by homoserine kinase: ETR14_10280.
Step 5: O-Phospho-L-homoserine => L-Threonine. O-Phospho-L-homoserine + H2O <=> L-Threonine + Orthophosphate (R01466, EC 4.2.3.1). Catalysed by threonine synthase: ETR14_10275, ETR14_11245.

## Serine biosynthesis, glycerate-3P => serine (module M00020, complete in this genome)
Step 1: 3-Phospho-D-glycerate <=> 3-Phosphonooxypyruvate. 3-Phospho-D-glycerate + NAD+ <=> 3-Phosphonooxypyruvate + NADH + H+ (R01513, EC 1.1.1.95). Catalysed by D-3-phosphoglycerate dehydrogenase / 2-oxoglutarate reductase: ETR14_06670.
Step 2: 3-Phosphonooxypyruvate <=> O-Phospho-L-serine. O-Phospho-L-serine + 2-Oxoglutarate <=> 3-Phosphonooxypyruvate + L-Glutamate (R04173, EC 2.6.1.52). Catalysed by phosphoserine aminotransferase: ETR14_06660.
Step 3: O-Phospho-L-serine => L-Serine. O-Phospho-L-serine + H2O <=> L-Serine + Orthophosphate (R00582, EC 3.1.3.3). Catalysed by phosphoserine phosphatase: serB (ETR14_23050).

## Glycine cleavage system (module M00621, complete in this genome)
Step 1: Glycine + Lipoylprotein <=> [Protein]-S8-aminomethyldihydrolipoyllysine + CO2 (R03425, EC 1.4.4.2). Catalysed by glycine cleavage system P protein (glycine dehydrogenase) subunit 1: ETR14_25745; glycine cleavage system P protein (glycine dehydrogenase) subunit 2: ETR14_25740.
Step 2: [Protein]-S8-aminomethyldihydrolipoyllysine + Tetrahydrofolate <=> Dihydrolipoylprotein + 5,10-Methylenetetrahydrofolate + Ammonia (R04125, EC 2.1.2.10). Catalysed by glycine cleavage system T protein (aminomethyltransferase): gcvT (ETR14_25760).
Step 3: Dihydrolipoylprotein => Lipoylprotein. Dihydrolipoylprotein + NAD+ <=> Lipoylprotein + NADH + H+ (R03815, EC 1.8.1.4). Catalysed by dihydrolipoyl dehydrogenase: lpdA (ETR14_14955), lpdA (ETR14_15090).
Step 4: From the substrate of step 2: Glycine + Tetrahydrofolate => Ammonia + 5,10-Methylenetetrahydrofolate. Glycine + Tetrahydrofolate + NAD+ <=> 5,10-Methylenetetrahydrofolate + Ammonia + CO2 + NADH + H+ (R01221, EC 1.4.1.27). Catalysed by glycine cleavage system P protein (glycine dehydrogenase) subunit 1: ETR14_25745; glycine cleavage system P protein (glycine dehydrogenase) subunit 2: ETR14_25740; dihydrolipoyl dehydrogenase: lpdA; glycine cleavage system T protein (aminomethyltransferase): gcvT; glycine cleavage system H protein: gcvH (ETR14_25755).

## Further reactions
- Glycine <=> L-Serine. 5,10-Methylenetetrahydrofolate + Glycine + H2O <=> Tetrahydrofolate + L-Serine (R00945, EC 2.1.2.1). Catalysed by glycine hydroxymethyltransferase: ETR14_25555.
- L-Serine => Pyruvate. L-Serine <=> Pyruvate + Ammonia (R00220, EC 4.3.1.17, 4.3.1.19). Catalysed by L-serine dehydratase: ETR14_09760; threonine dehydratase: ETR14_15015, ETR14_20270.
- L-Threonine <=> Glycine. L-Threonine <=> Glycine + Acetaldehyde (R00751, EC 4.1.2.48). Catalysed by threonine aldolase: ETR14_12305.
- Aminoacetone => Methylglyoxal. Aminoacetone + H2O + Oxygen <=> Methylglyoxal + Ammonia + Hydrogen peroxide (R02529, EC 1.4.3.4). Catalysed by monoamine oxidase: ETR14_18105, ETR14_21400.
- Glycine => 5-Aminolevulinate. Succinyl-CoA + Glycine <=> 5-Aminolevulinate + CoA + CO2 (R00830, EC 2.3.1.37). Catalysed by 5-aminolevulinate synthase: hemA (ETR14_01255), hemA (ETR14_25545).
- Glycine <=> L-Allothreonine. L-Allothreonine <=> Glycine + Acetaldehyde (R06171, EC 4.1.2.48). Catalysed by threonine aldolase: ETR14_12305.
- L-Threonine => 2-Oxobutanoate. L-Threonine <=> 2-Oxobutanoate + Ammonia (R00996, EC 4.3.1.19). Catalysed by threonine dehydratase: ETR14_15015, ETR14_20270.
- L-Serine => Phosphatidylserine. CDP-diacylglycerol + L-Serine <=> CMP + Phosphatidylserine (R01800, EC 2.7.8.8). Catalysed by CDP-diacylglycerol---serine O-phosphatidyltransferase: ETR14_24795.
- L-Serine => L-Tryptophan. L-Serine + Indoleglycerol phosphate <=> L-Tryptophan + D-Glyceraldehyde 3-phosphate + H2O (R02722, EC 4.2.1.20). Catalysed by tryptophan synthase alpha chain: trpA (ETR14_06205); tryptophan synthase beta chain: trpB (ETR14_06210).
- D-Glycerate => 2-Phospho-D-glycerate. D-Glycerate + ATP <=> 2-Phospho-D-glycerate + ADP (R08572, EC 2.7.1.165). Catalysed by glycerate 2-kinase: ETR14_12080.
- 2-Phospho-D-glycerate <=> 3-Phospho-D-glycerate (R01518, EC 5.4.2.11). Catalysed by 2,3-bisphosphoglycerate-dependent phosphoglycerate mutase: ETR14_11830.

## Modules complete in this genome
- Serine biosynthesis, glycerate-3P => serine (M00020)
- Threonine biosynthesis, aspartate => homoserine => threonine (M00018)
- Glycine cleavage system (M00621)
